# Ubiquinone and other terpenoid-quinone biosynthesis - Enterobacter lignolyticus SCF1
KEGG pathway esc00130
Organism: Enterobacter lignolyticus SCF1 (Prokaryotes > Bacteria > Enterobacteria > Pluralibacter)
The steps and any description are KEGG's general ones. This genome's genes are matched to them by orthology.
Class: Metabolism > Metabolism of cofactors and vitamins

Menaquinone biosynthesis, chorismate (+ polyprenyl-PP) => menaquinol (module M00116, complete in this genome)
Step 1: Chorismate <=> Isochorismate (R01717, EC 5.4.4.2). Catalysed by isochorismate synthase: Entcl_3202; menaquinone-specific isochorismate synthase: Entcl_1458.
Step 2: Isochorismate => 2-Succinyl-5-enolpyruvyl-6-hydroxy-3-cyclohexene-1-carboxylate. Isochorismate + 2-Oxoglutarate <=> 2-Succinyl-5-enolpyruvyl-6-hydroxy-3-cyclohexene-1-carboxylate + CO2 (R08165, EC 2.2.1.9). Catalysed by 2-succinyl-5-enolpyruvyl-6-hydroxy-3-cyclohexene-1-carboxylate synthase: Entcl_1459.
Step 3: 2-Succinyl-5-enolpyruvyl-6-hydroxy-3-cyclohexene-1-carboxylate => (1R,6R)-6-Hydroxy-2-succinylcyclohexa-2,4-diene-1-carboxylate. 2-Succinyl-5-enolpyruvyl-6-hydroxy-3-cyclohexene-1-carboxylate <=> (1R,6R)-6-Hydroxy-2-succinylcyclohexa-2,4-diene-1-carboxylate + Pyruvate (R08166, EC 4.2.99.20). Catalysed by 2-succinyl-6-hydroxy-2,4-cyclohexadiene-1-carboxylate synthase: Entcl_1460.
Step 4: (1R,6R)-6-Hydroxy-2-succinylcyclohexa-2,4-diene-1-carboxylate => 2-Succinylbenzoate. 2-Succinylbenzoate + H2O <=> (1R,6R)-6-Hydroxy-2-succinylcyclohexa-2,4-diene-1-carboxylate (R04031, EC 4.2.1.113). Catalysed by o-succinylbenzoate synthase: Entcl_1462.
Step 5: 2-Succinylbenzoate => 2-Succinylbenzoyl-CoA. ATP + 2-Succinylbenzoate + CoA <=> AMP + Diphosphate + 2-Succinylbenzoyl-CoA (R04030, EC 6.2.1.26). Catalysed by o-succinylbenzoate---CoA ligase: Entcl_1463.
Step 6: 2-Succinylbenzoyl-CoA <=> 1,4-Dihydroxy-2-naphthoyl-CoA. 2-Succinylbenzoyl-CoA <=> 1,4-Dihydroxy-2-naphthoyl-CoA + H2O (R07263, EC 4.1.3.36). Catalysed by naphthoate synthase: Entcl_1461.
Step 7: 1,4-Dihydroxy-2-naphthoyl-CoA => 1,4-Dihydroxy-2-naphthoate. 1,4-Dihydroxy-2-naphthoyl-CoA + H2O <=> 1,4-Dihydroxy-2-naphthoate + CoA (R07262, EC 3.1.2.28). Catalysed by 1,4-dihydroxy-2-naphthoyl-CoA hydrolase: Entcl_2113.
Step 8: 1,4-Dihydroxy-2-naphthoate + all-trans-Polyprenyl diphosphate => Demethylmenaquinol. all-trans-Polyprenyl diphosphate + 1,4-Dihydroxy-2-naphthoate <=> Demethylmenaquinol + Diphosphate + CO2 (R10757, EC 2.5.1.74). Catalysed by 1,4-dihydroxy-2-naphthoate polyprenyltransferase: Entcl_4344.
Step 9: Demethylmenaquinol => Menaquinol. Demethylmenaquinol + S-Adenosyl-L-methionine <=> Menaquinol + S-Adenosyl-L-homocysteine (R09736, EC 2.1.1.163). Catalysed by demethylmenaquinone methyltransferase / 2-methoxy-6-polyprenyl-1,4-benzoquinol methylase: Entcl_4203.

Ubiquinone biosynthesis, prokaryotes, chorismate (+ polyprenyl-PP) => ubiquinol (module M00117, complete in this genome)
Step 1: Chorismate <=> 4-Hydroxybenzoate. 4-Hydroxybenzoate + Pyruvate <=> Chorismate (R01302, EC 4.1.3.40). Catalysed by chorismate lyase: Entcl_4129.
Step 2: 4-Hydroxybenzoate + all-trans-Polyprenyl diphosphate => 4-Hydroxy-3-polyprenylbenzoate. all-trans-Polyprenyl diphosphate + 4-Hydroxybenzoate <=> 4-Hydroxy-3-polyprenylbenzoate + Diphosphate (R05000, EC 2.5.1.39). Catalysed by 4-hydroxybenzoate polyprenyltransferase: Entcl_4128.
Step 3: 4-Hydroxy-3-polyprenylbenzoate => 2-Polyprenylphenol. 2-Polyprenylphenol + CO2 <=> 4-Hydroxy-3-polyprenylbenzoate (R04985, EC 4.1.1.98). Catalysed by 4-hydroxy-3-polyprenylbenzoate decarboxylase: Entcl_4195; flavin prenyltransferase: Entcl_1414.
Step 4: 2-Polyprenylphenol => 2-Polyprenyl-6-hydroxyphenol. 2-Polyprenylphenol + NADPH + H+ + Oxygen <=> 2-Polyprenyl-6-hydroxyphenol + NADP+ + H2O (R08768, EC 1.14.13.240). Catalysed by 2-polyprenylphenol 6-hydroxylase: Entcl_0846.
Step 5: 2-Polyprenyl-6-hydroxyphenol => 2-Polyprenyl-6-methoxyphenol. 2-Polyprenyl-6-hydroxyphenol + S-Adenosyl-L-methionine <=> 2-Polyprenyl-6-methoxyphenol + S-Adenosyl-L-homocysteine (R08769, EC 2.1.1.222). Catalysed by 2-polyprenyl-6-hydroxyphenyl methylase / 3-demethylubiquinone-9 3-methyltransferase: Entcl_1486.
Step 6: 2-Polyprenyl-6-methoxyphenol => 2-Methoxy-6-all-trans-polyprenyl-1,4-benzoquinol. 2-Polyprenyl-6-methoxyphenol + Oxygen <=> 2-Methoxy-6-all-trans-polyprenyl-1,4-benzoquinol + H2O (R12658, EC 1.14.13.-). Catalysed by 2-octaprenyl-6-methoxyphenol hydroxylase: Entcl_0845.
Step 7: 2-Methoxy-6-all-trans-polyprenyl-1,4-benzoquinol => 5-Methoxy-2-methyl-3-(all-trans-polyprenyl)benzene-1,4-diol. S-Adenosyl-L-methionine + 2-Methoxy-6-all-trans-polyprenyl-1,4-benzoquinol <=> S-Adenosyl-L-homocysteine + 5-Methoxy-2-methyl-3-(all-trans-polyprenyl)benzene-1,4-diol (R09737, EC 2.1.1.201). Catalysed by demethylmenaquinone methyltransferase / 2-methoxy-6-polyprenyl-1,4-benzoquinol methylase: Entcl_4203.
Step 8: 5-Methoxy-2-methyl-3-(all-trans-polyprenyl)benzene-1,4-diol => 3-Demethylubiquinol. 5-Methoxy-2-methyl-3-(all-trans-polyprenyl)benzene-1,4-diol + Reduced acceptor + Oxygen <=> 3-Demethylubiquinol + Acceptor + H2O (R12067, EC 1.14.99.60). Catalysed by 3-demethoxyubiquinol 3-hydroxylase: Entcl_3143.
Step 9: 3-Demethylubiquinol => Ubiquinol. S-Adenosyl-L-methionine + 3-Demethylubiquinol <=> S-Adenosyl-L-homocysteine + Ubiquinol (R12657, EC 2.1.1.64). Catalysed by 2-polyprenyl-6-hydroxyphenyl methylase / 3-demethylubiquinone-9 3-methyltransferase: Entcl_1486.

Ubiquinone biosynthesis, O2-independent, prokaryotes, chorismate (+ polyprenyl-PP) => ubiquinol (module M00989, complete in this genome)
Step 1: Chorismate <=> 4-Hydroxybenzoate. Reaction R01302 (Entcl_4129), as in step 1 of module M00117.
Step 2: 4-Hydroxybenzoate + all-trans-Polyprenyl diphosphate => 4-Hydroxy-3-polyprenylbenzoate. Reaction R05000 (Entcl_4128), as in step 2 of module M00117.
Step 3: 4-Hydroxy-3-polyprenylbenzoate => 2-Polyprenylphenol. Reaction R04985 (Entcl_4195, Entcl_1414), as in step 3 of module M00117.
Step 4: 2-Polyprenylphenol => 2-Polyprenyl-6-hydroxyphenol. 2-Polyprenylphenol + Prephenate + Acceptor <=> 2-Polyprenyl-6-hydroxyphenol + Phenylpyruvate + CO2 + Reduced acceptor (R13439, EC 1.97.1.15). Catalysed by 2-(all-trans-polyprenyl)phenol 6-hydroxylase (prephenate) UbiU: Entcl_0542; 2-(all-trans-polyprenyl)phenol 6-hydroxylase (prephenate) UbiV: Entcl_0541.
Step 5: 2-Polyprenyl-6-hydroxyphenol => 2-Polyprenyl-6-methoxyphenol. Reaction R08769 (Entcl_1486), as in step 5 of module M00117.
Step 6: 2-Polyprenyl-6-methoxyphenol => 2-Methoxy-6-all-trans-polyprenyl-1,4-benzoquinol. 2-Polyprenyl-6-methoxyphenol + Prephenate + Acceptor <=> 2-Methoxy-6-all-trans-polyprenyl-1,4-benzoquinol + Phenylpyruvate + CO2 + Reduced acceptor (R13440, EC 1.97.1.15). Catalysed by 2-(all-trans-polyprenyl)phenol 6-hydroxylase (prephenate) UbiU: Entcl_0542; 2-(all-trans-polyprenyl)phenol 6-hydroxylase (prephenate) UbiV: Entcl_0541.
Step 7: 2-Methoxy-6-all-trans-polyprenyl-1,4-benzoquinol => 5-Methoxy-2-methyl-3-(all-trans-polyprenyl)benzene-1,4-diol. Reaction R09737 (Entcl_4203), as in step 7 of module M00117.
Step 8: 5-Methoxy-2-methyl-3-(all-trans-polyprenyl)benzene-1,4-diol => 3-Demethylubiquinol. 5-Methoxy-2-methyl-3-(all-trans-polyprenyl)benzene-1,4-diol + Prephenate + Acceptor <=> 3-Demethylubiquinol + Phenylpyruvate + CO2 + Reduced acceptor (R13441, EC 1.97.1.15). Catalysed by 2-(all-trans-polyprenyl)phenol 6-hydroxylase (prephenate) UbiU: Entcl_0542; 2-(all-trans-polyprenyl)phenol 6-hydroxylase (prephenate) UbiV: Entcl_0541.
Step 9: 3-Demethylubiquinol => Ubiquinol. Reaction R12657 (Entcl_1486), as in step 9 of module M00117.

Further reactions
  Phylloquinone => Phylloquinol. Phylloquinone + NADH + H+ <=> Phylloquinol + NAD+ (R03816, EC 1.6.5.2). Catalysed by NAD(P)H dehydrogenase (quinone): Entcl_3821; NAD(P)H dehydrogenase (quinone): Entcl_2769; NAD(P)H dehydrogenase (quinone): Entcl_3953.
  Links 2-Polyprenyl-3-methyl-6-methoxy-1,4-benzoquinone and 2-Polyprenyl-3-methyl-5-hydroxy-6-methoxy-1,4-benzoquinone. 2-Polyprenyl-3-methyl-6-methoxy-1,4-benzoquinone + Reduced acceptor + Oxygen <=> 2-Polyprenyl-3-methyl-5-hydroxy-6-methoxy-1,4-benzoquinone + Acceptor + H2O (R08775, EC 1.14.13.-). Catalysed by 3-demethoxyubiquinol 3-hydroxylase: Entcl_3143.
  Menaquinone => Menaquinol. Menaquinone + H+ + NADH <=> Menaquinol + NAD+ (R02964, EC 1.6.5.2). Catalysed by NAD(P)H dehydrogenase (quinone): Entcl_3821; NAD(P)H dehydrogenase (quinone): Entcl_2769; NAD(P)H dehydrogenase (quinone): Entcl_3953.
  2-Polyprenyl-6-methoxyphenol + Oxygen <=> 2-Polyprenyl-6-methoxy-1,4-benzoquinone + H2O (R08773, EC 1.14.13.-). Catalysed by 2-octaprenyl-6-methoxyphenol hydroxylase: Entcl_0845.
  2-Polyprenyl-6-methoxy-1,4-benzoquinone + S-Adenosyl-L-methionine <=> 2-Polyprenyl-3-methyl-6-methoxy-1,4-benzoquinone + S-Adenosyl-L-homocysteine (R08774). Catalysed by demethylmenaquinone methyltransferase / 2-methoxy-6-polyprenyl-1,4-benzoquinol methylase: Entcl_4203.

Other genes on the map
  Entcl_0543: Sterol-binding domain protein [K24843]

Modules complete in this genome
  Menaquinone biosynthesis, chorismate (+ polyprenyl-PP) => menaquinol (M00116)
  Ubiquinone biosynthesis, prokaryotes, chorismate (+ polyprenyl-PP) => ubiquinol (M00117)
  Ubiquinone biosynthesis, O2-independent, prokaryotes, chorismate (+ polyprenyl-PP) => ubiquinol (M00989)
